MapMan bin: Cell wall organisation > hemicellulose > xylan > biosynthesis > glucuronosyltransferase activities > glucuronosyltransferase (GUX)
Species: Asparagus officinalis
Database: MapMan bin assignment (PLAZA 5.0)
Identifier: 21.2.2.1.2.1
Parent bin: Cell wall organisation > hemicellulose > xylan > biosynthesis > glucuronosyltransferase activities

Genes assigned to this bin (5):
evm.TU.AsparagusV1_04.2967.V1.1, evm.TU.AsparagusV1_07.2500.V1.1, evm.TU.AsparagusV1_07.2502.V1.1, evm.TU.AsparagusV1_10.976.V1.1, evm.TU.AsparagusV1_Unassigned.375.V1.1
